# Glutathione metabolism - Bacillus altitudinis
KEGG pathway balt00480
Organism: Bacillus altitudinis (Prokaryotes > Bacteria > Bacilli > Bacillus)
The steps and any description are KEGG's general ones. This genome's genes are matched to them by orthology.
Class: Metabolism > Metabolism of other amino acids

## Reactions
5-Oxoproline => L-Glutamate. ATP + 5-Oxoproline + 2 H2O <=> ADP + Orthophosphate + L-Glutamate (R00251, EC 3.5.2.9). Catalysed by 5-oxoprolinase (ATP-hydrolysing) subunit A: CFN77_02325.
Glutathione => Glutathione disulfide. Hydrogen peroxide + 2 Glutathione <=> Glutathione disulfide + 2 H2O (R00274, EC 1.11.1.9). Catalysed by glutathione peroxidase: CFN77_10350.
Glutathione => Cys-Gly + L-Glutamate. Glutathione + H2O <=> Cys-Gly + L-Glutamate (R00494, EC 3.4.19.13). Catalysed by gamma-glutamyltranspeptidase / glutathione hydrolase: ggt (CFN77_06500).
Cys-Gly => Glycine + L-Cysteine. Cys-Gly + H2O <=> L-Cysteine + Glycine (R00899, EC 3.4.11.1). Catalysed by leucyl aminopeptidase: CFN77_15430.
Glutathione + L-Amino acid => (5-L-Glutamyl)-L-amino acid + Cys-Gly. Glutathione + L-Amino acid <=> Cys-Gly + (5-L-Glutamyl)-L-amino acid (R01262, EC 2.3.2.2). Catalysed by gamma-glutamyltranspeptidase / glutathione hydrolase: ggt.
R-S-Glutathione => R-S-Cysteinylglycine + L-Glutamate. R-S-Glutathione + H2O <=> R-S-Cysteinylglycine + L-Glutamate (R03916, EC 2.3.2.2). Catalysed by gamma-glutamyltranspeptidase / glutathione hydrolase: ggt.
R-S-Cysteinylglycine => S-Substituted L-cysteine + Glycine. R-S-Cysteinylglycine + H2O <=> S-Substituted L-cysteine + Glycine (R04951, EC 3.4.11.1). Catalysed by leucyl aminopeptidase: CFN77_15430.
NADP+ => NADPH. Isocitrate + NADP+ <=> 2-Oxoglutarate + CO2 + NADPH + H+ (R00267, EC 1.1.1.42). Catalysed by isocitrate dehydrogenase: CFN77_13740.
NADP+ => NADPH. 6-Phospho-D-gluconate + NADP+ <=> D-Ribulose 5-phosphate + CO2 + NADPH + H+ (R01528, EC 1.1.1.44). Catalysed by 6-phosphogluconate dehydrogenase: gndA (CFN77_11390).
NADP+ => NADPH. beta-D-Glucose 6-phosphate + NADP+ <=> D-Glucono-1,5-lactone 6-phosphate + NADPH + H+ (R02736, EC 1.1.1.363, 1.1.1.49). Catalysed by glucose-6-phosphate 1-dehydrogenase: CFN77_11350.
Putrescine => Spermidine. S-Adenosylmethioninamine + Putrescine <=> 5'-Methylthioadenosine + Spermidine (R01920, EC 2.5.1.16). Catalysed by spermidine synthase: CFN77_17895.
Cadaverine => Aminopropylcadaverine. S-Adenosylmethioninamine + Cadaverine <=> 5'-Methylthioadenosine + Aminopropylcadaverine (R08359, EC 2.5.1.16). Catalysed by spermidine synthase: CFN77_17895.
